One subsystem of AGORA2 Helicobacter macacae MIT 99 5501, a genome-scale metabolic model of Helicobacter macacae MIT 99 5501, version 2.01: 11 reactions and 5 genes.
Reactions are grouped by the subsystem they have in other AGORA2 strains.

1. 1-deoxy-D-xylulose 5-phosphate synthase, EC 4.1.3.37
   Glyceraldehyde 3-phosphate + proton + Pyruvate => Carbon dioxide + 1-deoxy-D-xylulose 5-phosphate  (cytoplasm)
   Genes: HMPREF2086_RS03485

2. 1-deoxy-D-xylulose reductoisomerase, reversible, EC 1.1.1.267
   1-deoxy-D-xylulose 5-phosphate + proton + Nicotinamide adenine dinucleotide phosphate - reduced <=> 2-C-methyl-D-erythritol 4-phosphate + Nicotinamide adenine dinucleotide phosphate  (cytoplasm)
   Genes: HMPREF2086_RS03565

3. 2-C-methyl-D-erythritol 4-phosphate cytidylyltransferase, EC 2.7.7.60
   2-C-methyl-D-erythritol 4-phosphate + CTP + proton => 4-(cytidine 5-diphospho)-2-C-methyl-D-erythritol + Diphosphate  (cytoplasm)
   Genes: HMPREF2086_RS09160

4. 4-(cytidine 5-diphospho)-2-C-methyl-D-erythritol kinase, EC 2.7.1.148
   4-(cytidine 5-diphospho)-2-C-methyl-D-erythritol + ATP => 2-phospho-4-(cytidine 5-diphospho)-2-C-methyl-D-erythritol + ADP + proton  (cytoplasm)
   Genes: HMPREF2086_RS04035

5. 2-C-methyl-D-erythritol 2,4-cyclodiphosphate synthase, EC 4.6.1.12
   2-phospho-4-(cytidine 5-diphospho)-2-C-methyl-D-erythritol => 2-C-methyl-D-erythritol 2,4-cyclodiphosphate + CMP  (cytoplasm)
   Genes: HMPREF2086_RS09160

6. 2C-methyl-D-erythritol 2,4 cyclodiphosphate dehydratase, EC 1.17.7.1
   2-C-methyl-D-erythritol 2,4-cyclodiphosphate + Nicotinamide adenine dinucleotide - reduced => 1-hydroxy-2-methyl-2-(E)-butenyl 4-diphosphate + Water + Nicotinamide adenine dinucleotide  (cytoplasm)

7. 1-hydroxy-2-methyl-2-(E)-butenyl 4-diphosphate reductase (dmpp), EC 1.17.1.2
   1-hydroxy-2-methyl-2-(E)-butenyl 4-diphosphate + proton + Nicotinamide adenine dinucleotide - reduced => Dimethylallyl diphosphate + Water + Nicotinamide adenine dinucleotide  (cytoplasm)
   Genes: HMPREF2086_RS02410

8. isopentenyl-diphosphateNAD(P)+ oxidoreductase, EC 1.17.1.2
   1-hydroxy-2-methyl-2-(E)-butenyl 4-diphosphate + proton + Nicotinamide adenine dinucleotide phosphate - reduced => Water + Isopentenyl diphosphate + Nicotinamide adenine dinucleotide phosphate  (cytoplasm)
   Genes: HMPREF2086_RS02410

9. all-trans-Heptaprenyltransferase, EC 2.5.1.90
   all-trans-Heptaprenyl diphosphate + Isopentenyl diphosphate => all-trans-Octaprenyl diphosphate + Diphosphate  (cytoplasm)

10. di-trans,poly-cis-Decaprenyl-diphosphate:isopentenyl-diphosphate, EC 2.5.1.31
   7 Isopentenyl diphosphate + trans,trans,cis-Geranylgeranyl diphosphate => 7 Diphosphate + Undecaprenyl diphosphate  (cytoplasm)

11. prenyl transferase, EC 2.5.1.30
   Farnesyl diphosphate + 4 Isopentenyl diphosphate => all-trans-Heptaprenyl diphosphate + 4 Diphosphate  (cytoplasm)

Subsystem: Terpenoid backbone biosynthesis